Glycine, serine, alanine, and threonine metabolism in Parasaccharibacter apium G7 7 3c
Subsystem of EMBL GEMs Parasaccharibacter apium G7 7 3c, a genome-scale metabolic model of Parasaccharibacter apium G7 7 3c. It holds 3 reactions and 3 genes.
The model file names no subsystems; reactions are grouped by the subsystem or pathway that their identifiers have in BiGG, VMH, KEGG or MetaCyc, so a group may be only a fragment of its pathway.

reaction | equation | compartment | EC | gene rule | PMID
HSDx | L-Homoserine + NAD+ <=> L-Aspartate 4-semialdehyde + H+ + NADH | cytosol | 1.1.1.3 | WP_081562522.1 | -
L-allo-Threonine Aldolase | L-Allo-threonine => Acetaldehyde + Glycine | cytosol | 4.1.2.5 | WP_081562664.1 or WP_081563108.1 | -
Threonine aldolase | L-Threonine => Acetaldehyde + Glycine | cytosol | 4.1.2.5 | WP_081562664.1 or WP_081563108.1 | -

Genes: WP_081562522.1, WP_081562664.1, WP_081563108.1